Organism: Cajanus Cajan
Source: PigeonpeaCyc enzyme list, placed on PMN pathways by enzyme name (computationally predicted pathway/genome database)

Reactions in order:
1. (3S)-2,3-epoxy-2,3-dihydrosqualene => β-amyrin (EC 5.4.99.39)
   enzyme: beta-amyrin synthase, encoded by CAJAN_05284.1, CAJAN_00021.1
2. β-amyrin + a reduced two electron carrier + dioxygen => 24-hydroxy-β-amyrin + an oxidized electron carrier + H2O (EC 1.14.99.43)
   enzyme: beta-amyrin-hydroxylase, encoded by CAJAN_46649.1, CAJAN_15743.1
3. H+ + 24-hydroxy-β-amyrin + NADPH + dioxygen => soyasapogenol B + NADP+ + H2O (EC 1.14.13)
   no enzyme is linked to this step in the database
4. H+ + β-amyrin + NADPH + dioxygen => sophoradiol + NADP+ + H2O (EC 1.14.13)
   no enzyme is linked to this step in the database
   follows step 1
5. sophoradiol + a reduced two electron carrier + dioxygen => soyasapogenol B + an oxidized electron carrier + H2O (EC 1.14.99.43)
   enzyme: sophoradiol 24-hydroxylase, encoded by CAJAN_46649.1, CAJAN_15743.1
6. UDP-α-D-glucuronate + soyasapogenol B => H+ + UDP + soyasapogenol B-3-O-β-glucuronide (EC 2.4.1.262)
   no enzyme is linked to this step in the database
   follows step 3
7. UDP-α-D-galactose + soyasapogenol B-3-O-β-glucuronide => H+ + UDP + soyasaponin III (EC 2.4.1.272)
   enzyme: soyasapogenol B glucuronide galactosyltransferase, encoded by CAJAN_08106.1, CAJAN_08108.1, CAJAN_25916.1, CAJAN_11804.1, CAJAN_24541.1, CAJAN_29934.1, CAJAN_29937.1, CAJAN_29938.1, CAJAN_29939.1, CAJAN_29940.1
8. UDP-β-L-rhamnose + soyasaponin III => H+ + UDP + soyasaponin I (EC 2.4.1.273)
   enzyme: soyasaponin III rhamnosyltransferase, encoded by CAJAN_20803.1, CAJAN_20804.1, CAJAN_20805.1, CAJAN_10856.1, CAJAN_17154.1, CAJAN_17155.1, CAJAN_17164.1

Genes (21): CAJAN_05284.1, CAJAN_00021.1, CAJAN_46649.1, CAJAN_15743.1, CAJAN_08106.1, CAJAN_08108.1, CAJAN_25916.1, CAJAN_11804.1, CAJAN_24541.1, CAJAN_29934.1, CAJAN_29937.1, CAJAN_29938.1, CAJAN_29939.1, CAJAN_29940.1, CAJAN_20803.1, CAJAN_20804.1, CAJAN_20805.1, CAJAN_10856.1, CAJAN_17154.1, CAJAN_17155.1, CAJAN_17164.1

Pathway name: soybean saponin I biosynthesis

Identifier: PWY-5203
Pathway class: Triterpenoid Biosynthesis
Linked pathways: (3S)-2,3-epoxy-2,3-dihydrosqualene -> α-amyrin biosynthesis -> lupeol biosynthesis -> epoxysqualene biosynthesis
Evidence in the reference record: computational

Summary (from the reference record of this pathway):
General background: Saponins are glycosides of triterpenoid (this pathway) or steroidal aglycones (phytosterol biosynthesis (plants)) with a varying number of sugar side chains. Saponins are especially enriched in plant epidermal cells forming a protective surfactant that forms a soapy froth when mixed with water [PMID 12188349]. Found among a wide variety of plants legumes constitute a major source of saponins [PMID 12644640]. The saponins isolated from soybean and other legumes, also referred to as soyasaponins, are derived from triterpenoid aglycones such as soyasapogenol A, B, E, medicagenic acid, hederagenin and bayogenin which have been identified through metabolic profiling [PMID 11830145]. Saponins possess a number of biological activities that have been intensively investigated over the last few decades. Extracts of plants rich on saponins have been demonstrated to have allelopathic, antiflammatory, hemolytic, cholesterol lowering [PMID 10540988] and anticancer properties [PMID 15134504] but are also known to reduce the digestibility in ruminants [PMID 8726748] [PMID 10552705] and to be generally toxic to cold blooded animals and insects. The diversity in conjugation of saponins increases the biological activity of those compounds compared to their aglycone (sapogenin) complements [PMID 11344312]. In addition, saponin has been successfully tested as a cleaning agent for remediation of heavy metal contaminated soils [PMID 12365835]. However, the physiological significance of saponins in plants remains poorly understood and requires further research. About the pathway: The first committed step in the biosynthesis of triterpenoid saponins is the cyclization of 2,3-oxidosqualene, a common intermediate in the biosynthesis of terpenoids that marks both a branching point for phytosterols and triterpenoid biosyntheses [PMID 11510484] and primary (sterols) and secondary (triterpenoids) metabolism [PMID 9746369]. The reaction is carried out by a specific oxidosqualene cyclase (OSC), i.e. β-amyrin synthase (bAS) that catalyzes the formation of β-amyrin and is inducible upon treatment with methyljasmonate [PMID 12721381]. β-amyrin is the central compound that represents another branch point in the saponin biosynthesis and can be converted into at least five different triterpenoid aglycones in legumes [PMID 12492844].The cyclization of 2,3-oxidosqualene can generate more than 80 different skeleton types leading to tetra- and pentacyclic compounds via multiple (8-10) asymmetric centres in one single enzymatic step [PMID 14751299]. That clearly indicates the high stereospecificity of the enzyme involved in a series of intermediate reactions which mechanism has been thoroughly investigated [PMID 9746369]. The further decoration of β-amyrin towards the synthesis of soyasaponins involves hydroxylation and glycosylation reactions. In analogy to a series of similar oxidative reactions involved in the biosynthesis of brassinosteroids (brassinosteroid biosynthesis I, brassinosteroid biosynthesis II) the involvement of cytochrome P450 dependent monooxygenases have been expected for the formation of soysaponin [PMID 12644640] [PMID 14751299]. Just recently the characterization of a 24-hydroxylase being able to hydroxylate both β-amyrin to form olean-12-ene-3beta,24-diol and sophoradiol to generate soyasapogenol B has been reported [PMID 16478469]. The other steps of the pathway (C-22-hydroxylation) leading to soyasapogenol and/or relevant intermediates are also anticipated to be carried out by cytochrome P450's. The remaining reaction of the pathway concerns the attachment of glucuronic acid to the sapogenin leading to the formation of soyasapogenol B-3-O-β-glucuronide, the first step in a series of glycosylations that have not yet been experimentally distinguished. The catalyzing enzyme UDP-glucuronic acid:soyasapogenol glucuronosyltransferase (UGASGT) has been isolated from Glycine max and remains so far the only characterized glycosylation enzyme in the saponin biosynthesis [PMID 12172845].
